Organism: Solanum lycopersicum
Source: MapMan bin assignment (MapMan store resource 539)

Genes assigned to this bin (2):
- LOC101265226 (ubiquitin-like-specific protease 1D)
- Solyc05g005630

MapMan bin: Protein homeostasis > ubiquitin-proteasome system > ubiquitin-fold protein deconjugation > SUMO deconjugation > protease (OTS)
Identifier: 19.2.3.2.3
Parent bin: Protein homeostasis > ubiquitin-proteasome system > ubiquitin-fold protein deconjugation > SUMO deconjugation
